A KEGG organism pathway
Organism: Aminithiophilus ramosus (Prokaryotes > Bacteria > Synergistota > Aminithiophilus)
The steps and any description are KEGG's general ones. This genome's genes are matched to them by orthology.

Reactions:
  D-Glucose 1-phosphate => dTDP-glucose. dTTP + D-Glucose 1-phosphate <=> Diphosphate + dTDP-glucose (R02328, EC 2.7.7.24). Catalysed by glucose-1-phosphate thymidylyltransferase: KAR29_11250.
  dTDP-glucose => dTDP-4-oxo-6-deoxy-D-glucose. dTDP-glucose <=> dTDP-4-oxo-6-deoxy-D-glucose + H2O (R06513, EC 4.2.1.46). Catalysed by dTDP-glucose 4,6-dehydratase: rfbB (KAR29_11235), KAR29_06060.

This pathway is Acarbose and validamycin biosynthesis - Aminithiophilus ramosus.
KEGG pathway aram00525
Class: Metabolism > Biosynthesis of other secondary metabolites
